Adenosylcobalamin biosynthesis in Novosphingobium kunmingense

Class: Cofactor biosynthesis. Proteins placed by automatic annotation (unreviewed entries).

Sub-pathway: cob(II)yrinate a,c-diamide from sirohydrochlorin (anaerobic route)
Step 10 of 10: cobyrinate a,c-diamide synthase (glutamine-hydrolyzing) (EC 6.3.5.11). Genes: cbiA (B0I00_0588, A0A2N0I2L6)
  cob(II)yrinate + 2 L-glutamine + 2 ATP + 2 H2O = cob(II)yrinate a,c diamide + 2 L-glutamate + 2 ADP + 2 phosphate + 2 H(+) [RHEA:26289]

Sub-pathway: adenosylcobalamin from cob(II)yrinate a,c-diamide
Step 2 of 7: corrinoid adenosyltransferase (EC 2.5.1.17). Genes: B0I00_1519 (A0A2N0HK87)
  2 cob(II)yrinate a,c diamide + reduced [electron-transfer flavoprotein] + 2 ATP = 2 adenosylcob(III)yrinate a,c-diamide + 2 triphosphate + oxidized [electron-transfer flavoprotein] + 3 H(+) [RHEA:11528]
  2 cob(II)alamin + reduced [electron-transfer flavoprotein] + 2 ATP = 2 adenosylcob(III)alamin + 2 triphosphate + oxidized [electron-transfer flavoprotein] + 3 H(+) [RHEA:28671]
Step 2 of 7: corrinoid adenosyltransferase (EC 2.5.1.17). Genes: B0I00_0590 (A0A2N0I2I7)
  2 cob(II)alamin + reduced [electron-transfer flavoprotein] + 2 ATP = 2 adenosylcob(III)alamin + 2 triphosphate + oxidized [electron-transfer flavoprotein] + 3 H(+) [RHEA:28671]
  2 cob(II)yrinate a,c diamide + reduced [electron-transfer flavoprotein] + 2 ATP = 2 adenosylcob(III)yrinate a,c-diamide + 2 triphosphate + oxidized [electron-transfer flavoprotein] + 3 H(+) [RHEA:11528]
Step 5 of 7: adenosylcobinamide-phosphate guanylyltransferase (EC 2.7.7.62); adenosylcobinamide kinase (EC 2.7.1.156). Genes: B0I00_0599 (A0A2N0I2L0)
  adenosylcob(III)inamide phosphate + GTP + H(+) = adenosylcob(III)inamide-GDP + diphosphate [RHEA:22712]
  adenosylcob(III)inamide + ATP = adenosylcob(III)inamide phosphate + ADP + H(+) [RHEA:15769]
  adenosylcob(III)inamide + GTP = adenosylcob(III)inamide phosphate + GDP + H(+) [RHEA:15765]
Step 7 of 7: adenosylcobinamide-GDP ribazoletransferase (EC 2.7.8.26). Genes: cobS (B0I00_0595, A0A2N0I2J4)
  alpha-ribazole 5'-phosphate + adenosylcob(III)inamide-GDP = adenosylcob(III)alamin 5'-phosphate + GMP + H(+) [RHEA:23560]
  alpha-ribazole + adenosylcob(III)inamide-GDP = adenosylcob(III)alamin + GMP + H(+) [RHEA:16049]

Not placed at a step:
Other members. Genes: B0I00_0584 (A0A2N0I2F8), B0I00_0587 (A0A2N0I2G1), B0I00_0581 (A0A2N0I2G9), cobD (B0I00_0597, A0A2N0I2H1), B0I00_0582 (A0A2N0I2H2), B0I00_0585 (A0A2N0I2I4), B0I00_0583 (A0A2N0I2K2), cobQ (B0I00_0598, A0A2N0I2N0)
